1,2-propanediol degradation in Chengkuizengella marina

Class: Polyol metabolism. Proteins placed by automatic annotation (unreviewed entries).

Member: phosphate propanoyltransferase (EC 2.3.1.222). Genes: pduL (ERL59_00475, A0A6N9PYE0)
  propanoyl-CoA + phosphate = propanoyl phosphate + CoA [RHEA:28046]
